Organism: Anaerobutyricum hallii EH1, genome GCF_900209925.1 (Clostridia); 3 of 18 orthologous groups of one pathway present.

- VirB4, Type IV secretion system ATPase VirB4 (COG3451): EHLA_RS07335 (WP_070098905.1, 703 aa), EHLA_RS07765 (WP_242970765.1, 695 aa), EHLA_RS09915 (WP_157908577.1, 882 aa), EHLA_RS12190 (WP_123864859.1, 703 aa), EHLA_RS12795 (WP_096241068.1, 814 aa)
- VirD4, Type IV secretion/DNA transfer system ATPase VirD4/TraG/TraD (COG3505): EHLA_RS07355 (WP_096240020.1, 628 aa), EHLA_RS07870 (WP_096240136.1, 607 aa), EHLA_RS09795 (WP_096240638.1, 753 aa), EHLA_RS12220 (WP_055054077.1, 628 aa)
- TraF, Type IV secretion/DNA transfer system protease TraF (COG4959): EHLA_RS04225 (WP_096239430.1, 203 aa), EHLA_RS13945 (WP_096241223.1, 182 aa)
Not found in this genome: VirB1 (COG6031), VirB2 (COG3838), VirB3 (COG3702), VirB5 (COG6032), VirB6 (COG3704), VirB7 (COG6033), VirB8 (COG3736), VirB9 (COG3504), VirB10 (COG2948), VirB11 (COG0630), VirD2 (COG3843), VirJ (COG3946), TrbD (COG5268), TrbF (COG3701), TrbL (COG3846)

Pathway or system: Type IV secretion system.
